Glycolate biosynthesis in Rhizobium mesoamericanum STM3625

Class: Organic acid metabolism. Proteins placed by automatic annotation (unreviewed entries).

Sub-pathway: glycolate from 2-phosphoglycolate
Step 1 of 1: phosphoglycolate phosphatase (EC 3.1.3.18). Genes: gph (BN77_3050, K0Q0I1)
  2-phosphoglycolate + H2O = glycolate + phosphate [RHEA:14369]
